Organism: Tarenaya hassleriana
Source: MapMan bin assignment (PLAZA 5.0)

Polypeptide (6):
THA.LOC104801001, THA.LOC104817222, THA.LOC104820985, THA.LOC104818473, THA.LOC104805967, THA.LOC104805219

Receptor (5):
THA.LOC104798869 THA.LOC109115978 THA.LOC104821616 THA.LOC104811686 THA.LOC104803100

MapMan bin: Phytohormone action > signalling peptides > NCRP (non-cysteine-rich-peptide) category > GLV/RGF/CLEL-peptide activity
Identifier: 11.10.1.8
Parent bin: Phytohormone action > signalling peptides > NCRP (non-cysteine-rich-peptide) category
Child terms with annotated genes: Phytohormone action > signalling peptides > NCRP (non-cysteine-rich-peptide) category > GLV/RGF/CLEL-peptide activity > RGF-precursor polypeptide (6); Phytohormone action > signalling peptides > NCRP (non-cysteine-rich-peptide) category > GLV/RGF/CLEL-peptide activity > RGF-peptide receptor (RGFR) (5)
